One subsystem of EMBL GEMs Flavobacterium hydatis DSM 2063, a genome-scale metabolic model of Flavobacterium hydatis DSM 2063: 3 reactions and 2 genes.
The model file names no subsystems; reactions are grouped by the subsystem or pathway that their identifiers have in BiGG, VMH, KEGG or MetaCyc, so a group may be only a fragment of its pathway.

reaction | equation | compartment | EC | gene rule | PMID
FORAMD | H2O + Formamide => Formate + Ammonium | cytosol | 3.5.1.49 | - | -
Maltodextrin glucosidase  dextrin | 2 H2O + Dextrin => 2 D-Glucose | cytosol | - | WP_051885946.1 | -
B phosphoglucomutase | Beta D glucose 6 phosphate <=> Beta D Glucose 1 phosphate | cytosol | 5.4.2.6 | WP_035621791.1 | -

Subsystem: Carbohydrates and related molecules